AGORA2 Porphyromonas gingivalis TDC60: Reactions with no subsystem
Organism: Porphyromonas gingivalis TDC60
3 reactions.

- H2O + phenylacetate -> Acetate + Phenol in the cytoplasm. Phenylacetate acetylhydrolase, no gene assigned.
- NAD+ + Precorrin 2 <-> NADH + sirohydrochlorin in the cytoplasm. sirohydrochlorin dehydrogenase (NAD), no gene assigned.
- 0.0079397 10-Formyltetrahydrofolate + 0.0079397 2-Demethylmenaquinone 8 + 0.0079397 5-Methyltetrahydrofolate + 0.0079397 acyl carrier protein + 0.0018061 Peptidoglycan polymer (n subunits) + 0.0079397 Adenosylcobalamin + 0.26756 L-alanine + 0.0079397 S-Adenosyl-L-methionine + 0.1934 L-arginine + 0.14833 L-asparagine + 0.14833 L-aspartate + 41.2914 ATP + 0.0079397 calcium(2+) + 0.0079397 Chloride + 0.0085871 cardiolipin (tetraoctadecanoyl, n-C18:0) + 0.0085871 cardiolipin (14-methyl-hexadecanoyl, anteiso-C17) + 0.0085871 cardiolipin (15-methyl-hexadecanoyl, iso-C17) + 0.0079397 CoA + 0.0079397 Co2+ + 0.025039 core oligosaccharide lipid A + 0.026124 CTP + 0.0079397 Cu2+ + 0.056954 L-cysteine + 0.013894 dATP + 0.01298 dCTP + 0.01298 dGTP + DNA replication + 0.02504 dTDP-L-rhamnose + 0.013894 dTTP + 0.0079397 FAD + 0.0079397 Fe2+ + 0.0079397 Fe3+ + 0.261 L-glutamine + 0.261 L-glutamate + 0.40933 Glycine + 0.0079397 Reduced glutathione + 0.042403 GTP + 41.257 H+ + 0.081948 L-histidine + 0.27043 L-isoleucine + 0.0079397 potassium + 0.02504 KDO(2)-lipid IV(A) with laurate + 0.34746 L-leucine + 0.3237 L-lysine + 0.1135 L-methionine + 0.0079397 magnesium + 0.0079397 Mn2+ + 0.0079397 Menaquinone 8 + 0.0079397 NAD+ + 0.0079397 NADP+ + 0.0085871 phosphatidylethanolamine (dioctadecanoyl, n-C18:0) + 0.0085871 Phosphatidylethanolamine (14-methyl-hexadecanoyl, anteiso-C17) + 0.0085871 Phosphatidylethanolamine (15-methyl-hexadecanoyl, iso-C17) + 0.0085871 Phosphatidylglycerol (dioctadecanoyl, n-C18:0) + 0.0085871 Phosphatidylglycerol (14-methyl-hexadecanoyl, anteiso-C17) + 0.0085871 Phosphatidylglycerol (15-methyl-hexadecanoyl, iso-C17) + 0.17619 L-phenylalanine + 0.0079397 Protoheme + 0.16103 L-proline + Protein biosynthesis + 0.0079397 Putrescine + 0.0079397 Pyridoxal 5-phosphate + 0.0079397 Ubiquinone-8 + 0.0079397 Riboflavin + RNA transcription + 0.21675 L-serine + 0.0079397 Siroheme + 0.0079397 sulfate + 0.0079397 Spermidine + 0.0079397 5,6,7,8-Tetrahydrofolate + 0.0079397 Thiamine diphosphate + 0.18684 L-threonine + 0.054496 L-tryptophan + 0.11104 L-tyrosine + 0.0018061 Undecaprenyl diphosphate + 0.028225 UTP + 0.30772 L-valine + 0.0079397 Zinc -> 0.0072242 Peptidoglycan polymer (n-1 subunits) + 41.257 ADP + 0.0079397 apoprotein + Produced biomass + 0.0079397 Cobinamide + 0.0079397 5,6-Dimethylbenzimidazole + 45.354 H2O + 41.2491 phosphate + 0.18489 Diphosphate in the cytoplasm. bio1, no gene assigned.